Organism: Geodermatophilus nigrescens. Proteins placed by automatic annotation (unreviewed entries).

Member: phosphatidylglycerol--prolipoprotein diacylglyceryl transferase (EC 2.5.1.145). Genes: lgt (SAMN05444351_4520, A0A1M5RWG4)
  L-cysteinyl-[prolipoprotein] + a 1,2-diacyl-sn-glycero-3-phospho-(1'-sn-glycerol) = an S-1,2-diacyl-sn-glyceryl-L-cysteinyl-[prolipoprotein] + sn-glycerol 1-phosphate + H(+) [RHEA:56712]

Pathway: lipoprotein biosynthesis (diacylglyceryl transfer) (protein modification) in Geodermatophilus nigrescens.
